Base excision repair - Thioclava litoralis
KEGG pathway tlb03410
Organism: Thioclava litoralis (Prokaryotes > Bacteria > Alphaproteobacteria > Thioclava)
The steps and any description are KEGG's general ones. This genome's genes are matched to them by orthology.
Only part of this genome's gene assignments is listed here.
Class: Genetic Information Processing > Replication and repair

Genes:
RPE78_11375: DNA-3-methyladenine glycosylase 2 family protein [K01247; EC 3.2.2.21]
ligA (RPE78_11585): DNA ligase (NAD+) [K01972; EC 6.5.1.2]
polA (RPE78_07875): DNA polymerase I [K02335; EC 2.7.7.7]
mutY (RPE78_05700): A/G-specific adenine glycosylase [K03575; EC 3.2.2.31]
recJ (RPE78_02545): single-stranded-DNA-specific exonuclease [K07462; EC 3.1.-.-]
mutM (RPE78_07030): formamidopyrimidine-DNA glycosylase [K10563; EC 3.2.2.23, 4.2.99.18]
nth (RPE78_08370): endonuclease III [K10773; EC 3.2.2.-, 4.2.99.18]
RPE78_07385: uracil-DNA glycosylase [K21929; EC 3.2.2.27]
RPE78_15880: UdgX family uracil-DNA binding protein [K21929; EC 3.2.2.27]
